Target: Asb15
Organism: Mus musculus (translated from human by orthology)
Identifier: Q8VHS6
Protein name: Ankyrin repeat and SOCS box protein 15

Regulation collected from pathway and interaction resources:
- Ar (Androgen receptor) regulates transcription of Asb15 [HTRIdb; PMID 20610535]